Histidine metabolism in unclassified Barnesiellaceae (metagenomic species pangenome msp_0870)
Subsystem of Gut microbiome atlas model msp_0870, a genome-scale metabolic model of unclassified Barnesiellaceae (metagenomic species pangenome msp_0870). It holds 9 reactions.
The model file names no subsystems; reactions are grouped by the subsystem or pathway that their identifiers have in BiGG, VMH, KEGG or MetaCyc, so a group may be only a fragment of its pathway.

- H2O + Carnosine <=> beta-Alanine + L-Histidine in the cytosol. Nalpha-(beta-alanyl)-L-histidine hydrolase (EC 3.4.13.3, 3.4.13.20), no gene assigned.
- L-Histidine <=> NH3 + Urocanate in the cytosol. L-Histidine ammonia-lyase (EC 4.3.1.3), no gene assigned.
- H2O + 4-Imidazolone-5-propanoate => N-Formimino-L-glutamate in the cytosol. 4-imidazolone-5-propanoate amidohydrolase (EC 3.5.2.7), no gene assigned.
- L-Glutamate + 5-Formiminotetrahydrofolate <=> Tetrahydrofolate + N-Formimino-L-glutamate in the cytosol. 5-Formiminotetrahydrofolate:L-glutamate N-formiminotransferase (EC 2.1.2.5), no gene assigned.
- 4-Imidazolone-5-propanoate => H2O + Urocanate in the cytosol. 4,5-Dihydro-4-oxo-5-imidazolepropanoate hydro-lyase (EC 4.2.1.49), no gene assigned.
- H2O + L-histidinol-phosphate => Phosphate + H+ + L-Histidinol in the cytosol. L-Histidinol-phosphate phosphohydrolase (EC 3.1.3.15), no gene assigned.
- 2-Oxoglutarate + L-histidinol-phosphate <=> L-Glutamate + imidazole acetol-phosphate in the cytosol. 5-Amino-2-oxopentanoate:2-oxoglutarate aminotransferase (EC 2.6.1.9), no gene assigned.
- H2O + NAD + Imidazole acetaldehyde => NADH + 2 H+ + 4-Imidazoleacetate in the cytosol. Imidazole acetaldehyde:NAD+ oxidoreductase (EC 1.2.1.3), no gene assigned.
- L-Glutamine + phosphoribulosylformimino-AICAR-phosphate => L-Glutamate + H+ + D-erythro-imidazol-glycerol-phosphate + AICAR in the cytosol. Imidazole-glycerol-3-phosphate synthase (EC 2.4.2.-, 4.1.3.-, 4.3.2.10), no gene assigned.